Pathway: D-Amino acid metabolism - Apis cerana (Asiatic honeybee)
KEGG pathway acer00470
Organism: Apis cerana (Asiatic honeybee) (Eukaryotes > Animals > Insects > Hymenoptera)
Derived from the reference map by orthology, which does not show that the pathway is active here.
Class: Metabolism > Metabolism of other amino acids

## Reactions
* cis-4-Hydroxy-D-proline => 1-Pyrroline-4-hydroxy-2-carboxylate. cis-4-Hydroxy-D-proline + Oxygen <=> 1-Pyrroline-4-hydroxy-2-carboxylate + Hydrogen peroxide (R04221, EC 1.4.3.3). Catalysed by D-amino-acid oxidase: 108002807.
* D-Ornithine => 5-Amino-2-oxopentanoic acid. D-Ornithine + H2O + Oxygen <=> 5-Amino-2-oxopentanoic acid + Ammonia + Hydrogen peroxide (R02457, EC 1.4.3.3). Catalysed by D-amino-acid oxidase: 108002807.
* D-Arginine => 5-Guanidino-2-oxopentanoate. D-Arginine + H2O + Oxygen <=> 5-Guanidino-2-oxopentanoate + Ammonia + Hydrogen peroxide (R02923, EC 1.4.3.3). Catalysed by D-amino-acid oxidase: 108002807.
* D-Aspartate => Oxaloacetate. D-Aspartate + H2O + Oxygen <=> Oxaloacetate + Ammonia + Hydrogen peroxide (R00359, EC 1.4.3.1). Catalysed by D-aspartate oxidase: Daao1 (108003311).
* D-Glutamine => D-Glutamate. D-Glutamine + H2O <=> D-Glutamate + Ammonia (R01579, EC 3.5.1.2). Catalysed by glutaminase: GLS (107997527).
* D-Proline => 1-Pyrroline-2-carboxylate. D-Proline + Oxygen <=> 1-Pyrroline-2-carboxylate + Hydrogen peroxide (R02894, EC 1.4.3.3). Catalysed by D-amino-acid oxidase: 108002807.

## Compounds on the reference map, across all species
Pyruvate; L-Glutamate; 2-Oxoglutarate; Oxaloacetate; Glycine; L-Alanine; L-Lysine; L-Aspartate; L-Arginine; L-Glutamine; L-Serine; L-Methionine; L-Ornithine; L-Phenylalanine; Acetaldehyde; L-Cysteine; D-Alanine; Putrescine; L-Histidine; L-Proline; Phenylpyruvate; L-Threonine; D-Glutamate; D-Aspartate; 5-Aminopentanoate; 2,5-Dioxopentanoate; D-Ornithine; N-Acetyl-L-glutamate; LL-2,6-Diaminoheptanedioate; meso-2,6-Diaminoheptanedioate; UDP-N-acetylmuramoyl-L-alanyl-D-glutamate; D-Lysine; D-Serine; D-Proline; D-Arginine; D-Cysteine; D-Glutamine; D-Threonine; D-Methionine; D-Alanyl-D-alanine; 5-Amino-2-oxopentanoic acid; Hydroxyproline; 4-Methylthio-2-oxobutanoic acid; Bacitracin; Cadaverine; D-Lombricine; 5-Oxo-D-proline; D-Phenylalanine; N-Phospho-D-lombricine; 6-Amino-2-oxohexanoate; 2-Amino-4-oxopentanoic acid; cis-4-Hydroxy-D-proline; 1-Pyrroline-2-carboxylate; 5-Guanidino-2-oxopentanoate; 5-D-Glutamyl-D-glutamyl-peptide; (2R,4S)-2,4-Diaminopentanoate; O-D-Alanyl-poly(ribitol phosphate); 1-Pyrroline-4-hydroxy-2-carboxylate; D-Alanyl-alanyl-poly(glycerolphosphate); (2R,5S)-2,5-Diaminohexanoate; N-Acetyl-D-phenylalanine; 2-Amino-5-oxohexanoate; Linatine; 2-Oxo-4-hydroxy-5-aminovalerate; Pyrrole-2-carboxylate; D-Histidine; Staphylopine; (2S)-2-Amino-4-{[(1R)-1-carboxy-2-(1H-imidazol-4-yl)ethyl]amino}butanoate; N-Acetyl-D-glutamate

## Related pathways
* Glycolysis / Gluconeogenesis; Citrate cycle (TCA cycle); Alanine, aspartate and glutamate metabolism; Glycine, serine and threonine metabolism; Cysteine and methionine metabolism; Lysine degradation; Arginine and proline metabolism; Histidine metabolism; Phenylalanine metabolism; Pyruvate metabolism
